Type II secretion/Type IV pili in Aureimonas AU20

Genome GCF_001442755.1 (Alphaproteobacteria); 1 of 27 orthologous groups present.

- PilF, Type IV pilus assembly pilotin PilF, contains TPR repeats (COG3063): M673_RS18950 (WP_148640188.1, 1061 aa)
Not found in this genome: EpsS (COG6003), FimT (COG4970), GspC (COG3031), GspD (COG1450), GspE (COG2804), GspF (COG1459), GspL (COG4972), GspM (COG3166), GspN (COG6001), GspO (COG1989), GspO (COG2165), GspS (COG6002), ComE (COG4796), PulJ (COG4795), PilO (COG3167), FimV (COG3170), PilA (COG4969), PilE (COG4968), PilJ (COG6004), PilT (COG2805), PilV (COG4967), PilW (COG4966), PilX (COG4726), PilY1 (COG3419), PilX2 (COG6006), PilY2 (COG6005)
